# Calcium signaling pathway - Equus caballus (horse)
KEGG pathway ecb04020
Organism: Equus caballus (horse) (Eukaryotes > Animals > Mammals > Perissodactyla)
Genes are placed on KEGG's reference pathway by orthology. The organism may not use every step.
Class: Environmental Information Processing > Signal transduction

Ca2+ that enters the cell from the outside is a principal source of signal Ca2+. Entry of Ca2+ is driven by the presence of a large electrochemical gradient across the plasma membrane. Cells use this external source of signal Ca2+ by activating various entry channels with widely different properties. The voltage-operated channels (VOCs) are found in excitable cells and generate the rapid Ca2+ fluxes that control fast cellular processes. There are many other Ca2+-entry channels, such as the receptor-operated channels (ROCs), for example the NMDA (N-methyl-D-aspartate) receptors (NMDARs) that respond to glutamate. There also are second-messenger-operated channels (SMOCs) and store-operated channels (SOCs). The other principal source of Ca2+ for signalling is the internal stores that are located primarily in the endoplasmic/sarcoplasmic reticulum (ER/SR), in which inositol-1,4,5-trisphosphate receptors (IP3Rs) or ryanodine receptors (RYRs) regulate the release of Ca2+. The principal activator of these channels is Ca2+ itself and this process of Ca2+-induced Ca2+ release is central to the mechanism of Ca2+ signalling. Various second messengers or modulators also control the release of Ca2+. IP3, which is generated by pathways using different isoforms of phospholipase C (PLCbeta, delta, epsilon, gamma and zeta), regulates the IP3Rs. Cyclic ADP-ribose (cADPR) releases Ca2+ via RYRs. Nicotinic acid adenine dinucleotide phosphate (NAADP) may activate a distinct Ca2+ release mechanism on separate acidic Ca2+ stores. Ca2+ release via the NAADP-sensitive mechanism may also feedback onto either RYRs or IP3Rs. cADPR and NAADP are generated by CD38. This enzyme might be sensitive to the cellular metabolism, as ATP and NADH inhibit it. The influx of Ca2+ from the environment or release from internal stores causes a very rapid and dramatic increase in cytoplasmic calcium concentration, which has been widely exploited for signal transduction. Some proteins, such as troponin C (TnC) involved in muscle contraction, directly bind to and sense Ca2+. However, in other cases Ca2+ is sensed through intermediate calcium sensors such as calmodulin (CALM).

[Interactions and regulation (reference wiring, genes placed by orthology)]
SLC8A1/SLC8A3/SLC8A2 is linked to Sodium cation and Calcium cation (relation type not given).
Calcium cation is linked to PLCD1/PLCD4/PLCD3 and MCU (relation type not given).
PLCD1/PLCD4/PLCD3 is linked to ITPR1/ITPR2/ITPR3 via D-myo-Inositol 1,4,5-trisphosphate.
PLCD1/PLCD4/PLCD3 is linked to PRKCA/PRKCB/PRKCG via Diacylglycerol.
ITPR1/ITPR2/ITPR3 is linked to Calcium cation (relation type not given).
PRKCA/PRKCB/PRKCG is linked to Calcium cation (relation type not given).
CHRM1 group (CHRM1, CHRM3, CHRM5, ADRB1, ADRB2, ADRB3, DRD1, HRH2, HTR4, HTR5B, HTR5A, HTR6, HTR7, ADORA2A, ADORA2B, DRD5, 100060942 [HTR5]) activates GNAS/GNAL/100050675 [GNAS].
GNAS/GNAL/100050675 [GNAS] activates ADCY1 group (ADCY1, ADCY2, ADCY3, ADCY4, ADCY7, ADCY8, ADCY9).
ADCY1 group is linked to PRKACB/PRKACA via 3',5'-Cyclic AMP.
PRKACB/PRKACA inhibits PLN by phosphorylation.
PLN inhibits ATP2A1/ATP2A3/ATP2A2.
ATP2A1/ATP2A3/ATP2A2 is linked to Calcium cation (relation type not given).
ATP2B2 group (ATP2B2, ATP2B4, ATP2B1, ATP2B3) is linked to Calcium cation (relation type not given).
STIM1/STIM2 activates ORAI1/ORAI2/ORAI3.
ORAI1/ORAI2/ORAI3 is linked to Calcium cation (relation type not given).
SLN group (SLN, MRLN, ARLN, ERLN) inhibits ATP2A1/ATP2A3/ATP2A2.
The complex of VDAC1/VDAC2/VDAC3 + PPIF + SLC25A4 group (SLC25A4, SLC25A5, SLC25A31, SLC25A6) is linked to Calcium cation (relation type not given).
TNNC1/TNNC2 is linked to Calcium cation (relation type not given).
CACNA1C group (CACNA1C, CACNA1D, CACNA1F, CACNA1S) is linked to Calcium cation (relation type not given).
CACNA1C group activates RYR1/RYR2/RYR3.
RYR1/RYR2/RYR3 is linked to Calcium cation (relation type not given).
CACNA1A/CACNA1B/CACNA1E is linked to Calcium cation (relation type not given).
CACNA1G/CACNA1H/CACNA1I is linked to Calcium cation (relation type not given).
GRIN1 group (GRIN1, GRIN2A, GRIN2B, GRIN2C, GRIN2D, GRIN3A, GRIN3B, P2RX1, P2RX2, P2RX3, P2RX4, P2RX6, P2RX7, LOC100060521) is linked to Calcium cation (relation type not given).
HRC binds TRDN.
HRC binds ATP2A1/ATP2A3/ATP2A2.
PHKG1 group (PHKG1, PHKG2, PHKB, PHKA1, PHKA2) binds CALML4 group (CALML4, CALML5, CALM1, CALML6, CALM3, CALM2, 100070422 [CALM]).
CALML4 group activates MYLK4 group (MYLK4, MYLK2, MYLK3, MYLK), PDE1A/PDE1B/PDE1C and ADCY1/ADCY3/ADCY8.
CALML4 group is linked to Calcium cation (relation type not given).
CALML4 group binds NOS1/NOS2/NOS3.
PPP3CC group (PPP3CC, PPP3CA, PPP3CB, PPP3R1, PPP3R2) binds CALML4 group.
PPP3CC group activates NFATC1 group (NFATC1, NFATC2, NFATC3, NFATC4) and TFEB by dephosphorylation.
CAMK1 group (CAMK1, CAMK1G, CAMK1D, CAMK2G, CAMK2A, CAMK2D, CAMK2B, CAMK4) binds CALML4 group.
EGF group (EGF, TGFA, PDGFA, PDGFB, PDGFD, PDGFC, FGF1, FGF2, FGF7, FGF20, FGF9, FGF6, FGF10, FGF17, FGF5, FGF8, FGF4, FGF16, FGF22, FGF3, FGF18, FGF19, FGF21, FGF23, VEGFA, VEGFB, VEGFD, VEGFC, NGF, HGF, MST1, GDNF) activates EGFR group (EGFR, ERBB2, ERBB3, ERBB4, PDGFRA, PDGFRB, FGFR1, FGFR2, FGFR3, FGFR4, FLT1, FLT4, KDR, NTRK1, NTRK2, NTRK3, MET, MST1R, RET).
EGFR group activates PLCG1/PLCG2.
PLCG1/PLCG2 is linked to ITPR1/ITPR2/ITPR3 via D-myo-Inositol 1,4,5-trisphosphate.
PLCG1/PLCG2 is linked to PRKCA/PRKCB/PRKCG via Diacylglycerol.
F2R group (F2R, BDKRB1, BDKRB2, CHRM1, CHRM2, CHRM3, ADRA1A, ADRA1B, ADRA1D, HRH1, HTR2A, HTR2B, HTR2C, AGTR1, GRPR, CCKAR, CCKBR, CXCR4, EDNRA, EDNRB, NTSR1, TACR1, TACR2, TACR3, AVPR1A, AVPR1B, OXTR, LHCGR, PTGER1, PTGER3, PTGFR, TBXA2R, PTAFR, TRHR, CYSLTR1, CYSLTR2, GRM1, GRM5, LOC100050529) activates GNAQ group (GNAQ, GNA11, GNA14, GNA15).
GNAQ group activates PLCB4 group (PLCB4, PLCB1, PLCB3, PLCB2).
PLCB4 group is linked to ITPR1/ITPR2/ITPR3 via D-myo-Inositol 1,4,5-trisphosphate.
PLCB4 group is linked to PRKCA/PRKCB/PRKCG via Diacylglycerol.
111772100 [TRAV]/106783094 [TRBV] activates PLCG1/PLCG2.
100146643 [IGH] activates PLCG1/PLCG2.
PLCE1 is linked to ITPR1/ITPR2/ITPR3 via D-myo-Inositol 1,4,5-trisphosphate.
PLCE1 is linked to PRKCA/PRKCB/PRKCG via Diacylglycerol.
PLCE1 is linked to 3',5'-Cyclic AMP (relation type not given).
PLCZ1/111767502 [PLCZ] is linked to ITPR1/ITPR2/ITPR3 via D-myo-Inositol 1,4,5-trisphosphate.
PLCZ1/111767502 [PLCZ] is linked to PRKCA/PRKCB/PRKCG via Diacylglycerol.
CASQ1/CASQ2 binds the complex of TRDN + ASPH + RYR1/RYR2/RYR3.
PTK2B is linked to Calcium cation (relation type not given).
CD38 is linked to RYR1/RYR2/RYR3 via Cyclic ADP-ribose.
CD38 is linked to ATP and NADH (relation type not given).
CD38 is linked to TPCN1/TPCN2 via Nicotinic acid adenine dinucleotide phosphate.
TPCN1/TPCN2 is linked to Calcium cation (relation type not given).
SPHK2/SPHK1 is linked to Sphingosine 1-phosphate (relation type not given).
1-Phosphatidyl-1D-myo-inositol 3,5-bisphosphate is linked to TPCN1/TPCN2 and MCOLN1/MCOLN2/MCOLN3 (relation type not given).
MCOLN1/MCOLN2/MCOLN3 is linked to Calcium cation (relation type not given).
ITPKB/ITPKC/ITPKA is linked to Calcium cation (relation type not given).

[Genes]
HTR2A (100009685): 5-hydroxytryptamine receptor 2A [K04157]
HTR7 (100009688): 5-hydroxytryptamine receptor 7 isoform X1 [K04163]
PTGFR (100009714): prostaglandin F2-alpha receptor [K04262]
VEGFA (100033839): vascular endothelial growth factor A precursor [K05448]
EDNRB (100033875): endothelin receptor type B precursor [K04198]
FGF2 (100033955): fibroblast growth factor 2 [K18497]
FGFR2 (100033956): fibroblast growth factor receptor 2 precursor [K05093; EC 2.7.10.1]
FLT1 (100033957): vascular endothelial growth factor receptor 1 precursor [K05096; EC 2.7.10.1]
KDR (100033959): vascular endothelial growth factor receptor 2 isoform X2 [K05098; EC 2.7.10.1]
FGF1 (100033960): fibroblast growth factor 1 [K18496]
FGF7 (100033961): fibroblast growth factor 7 [K04358]
ADORA2A (100034039): adenosine receptor A2a [K04266]
LHCGR (100034043): lutropin-choriogonadotropic hormone receptor isoform X1 [K04248]
HTR4 (100034053): 5-hydroxytryptamine receptor 4 [K04160]
ATP2B2 (100034081): plasma membrane calcium-transporting ATPase 2 [K05850; EC 7.2.2.10]
RYR1 (100034090): ryanodine receptor 1 isoform X1 [K04961]
CACNA1S (100034092): voltage-dependent L-type calcium channel subunit alpha-1S [K04857]
HRH1 (100034110): histamine H1 receptor [K04149]
FGFR3 (100034114): fibroblast growth factor receptor 3 isoform X1 [K05094; EC 2.7.10.1]
SLC8A1 (100034157): sodium/calcium exchanger 1 precursor [K05849]
TACR2 (100034168): substance-K receptor [K04223]
HRC (100049576): sarcoplasmic reticulum histidine-rich calcium-binding protein [K23450]
HGF (100049848): hepatocyte growth factor isoform X1 [K05460]
ATP2B4 (100049920): plasma membrane calcium-transporting ATPase 4 isoform X1 [K05850; EC 7.2.2.10]
CACNA1C (100049924): voltage-dependent L-type calcium channel subunit alpha-1C isoform X1 [K04850]
VDAC3 (100050036): voltage-dependent anion-selective channel protein 3 [K15041]
FGF20 (100050037): fibroblast growth factor 20 [K04358]
PHKB (100050040): phosphorylase b kinase regulatory subunit beta [K07190]
HTR5B (100050087): LOW QUALITY PROTEIN: 5-hydroxytryptamine receptor 5B-like [K04161]
MYLK4 (100050092): myosin light chain kinase family member 4 isoform X1 [K00907; EC 2.7.11.18]
ERBB4 (100050182): receptor tyrosine-protein kinase erbB-4 isoform X6 [K05085; EC 2.7.10.1]
FGF9 (100050353): fibroblast growth factor 9 [K04358]
LOC100050529 (100050529): thyrotropin-releasing hormone receptor-like [K04282]
GNAL (100050622): guanine nucleotide-binding protein G(olf) subunit alpha isoform X2 [K04633]
100050675: neuroendocrine secretory protein 55 [K04632]
SLC25A4 (100050762): ADP/ATP translocase 1 [K05863]
VEGFD (100050877): vascular endothelial growth factor D isoform X1 [K05449]
CXCR4 (100050974): C-X-C chemokine receptor type 4 [K04189]
NOS1 (100051079): nitric oxide synthase, brain isoform X1 [K13240; EC 1.14.13.39]
TPCN1 (100051154): two pore calcium channel protein 1 isoform X2 [K16896]
CACNA1D (100051186): voltage-dependent L-type calcium channel subunit alpha-1D isoform X1 [K04851]
FGF6 (100051221): fibroblast growth factor 6 [K04358]
NTSR1 (100051274): neurotensin receptor type 1 [K04211]
GRIN2A (100051329): glutamate receptor ionotropic, NMDA 2A isoform X1 [K05209]
PLCB4 (100051485): 1-phosphatidylinositol 4,5-bisphosphate phosphodiesterase beta-4 isoform X1 [K05858; EC 3.1.4.11]
PHKA1 (100051524): phosphorylase b kinase regulatory subunit alpha, skeletal muscle isoform isoform X1 [K07190]
PHKA2 (100051530): phosphorylase b kinase regulatory subunit alpha, liver isoform isoform X1 [K07190]
PLCB1 (100051558): 1-phosphatidylinositol 4,5-bisphosphate phosphodiesterase beta-1 isoform X1 [K05858; EC 3.1.4.11]
ATP2B1 (100051636): plasma membrane calcium-transporting ATPase 1 isoform X1 [K05850; EC 7.2.2.10]
TNNC1 (100051811): troponin C, slow skeletal and cardiac muscles [K05865]
P2RX6 (100051842): P2X purinoceptor 6 isoform X1 [K05221]
CAMK1 (100052300): calcium/calmodulin-dependent protein kinase type 1 isoform X1 [K08794; EC 2.7.11.17]
GRIN2C (100052410): glutamate receptor ionotropic, NMDA 2C isoform X1 [K05211]
FGF10 (100052655): fibroblast growth factor 10 [K04358]
NFATC2 (100052657): nuclear factor of activated T-cells, cytoplasmic 2 isoform X4 [K17332]
MCOLN2 (100052719): mucolipin-2 isoform X4 [K04993]
CALML4 (100052798): calmodulin-like protein 4 isoform X2 [K02183]
ITPR1 (100052808): inositol 1,4,5-trisphosphate receptor type 1 isoform X1 [K04958]
PRKACB (100052828): cAMP-dependent protein kinase catalytic subunit beta isoform X1 [K04345; EC 2.7.11.11]
ITPR3 (100053019): inositol 1,4,5-trisphosphate receptor type 3 isoform X1 [K04960]
STIM1 (100053079): stromal interaction molecule 1 isoform X4 [K16059]
SLC8A3 (100053312): sodium/calcium exchanger 3 isoform X1 [K05849]
TACR1 (100053491): substance-P receptor [K04222]
PTGER3 (100053557): prostaglandin E2 receptor EP3 subtype isoform X3 [K04260]
MYLK2 (100053698): myosin light chain kinase 2, skeletal/cardiac muscle [K00907; EC 2.7.11.18]
NFATC3 (100053856): nuclear factor of activated T-cells, cytoplasmic 3 isoform X1 [K17333]
SPHK2 (100054066): sphingosine kinase 2 isoform X3 [K04718; EC 2.7.1.91]
PDE1A (100054082): calcium/calmodulin-dependent 3',5'-cyclic nucleotide phosphodiesterase 1A isoform X2 [K13755; EC 3.1.4.17]
NFATC4 (100054213): nuclear factor of activated T-cells, cytoplasmic 4 isoform X1 [K17334]
PLCD1 (100054233): 1-phosphatidylinositol 4,5-bisphosphate phosphodiesterase delta-1 isoform X1 [K05857; EC 3.1.4.11]
ADCY4 (100054305): adenylate cyclase type 4 isoform X1 [K08044; EC 4.6.1.1]
ADRA1A (100054461): alpha-1A adrenergic receptor isoform X1 [K04135]
FGF21 (100054542): fibroblast growth factor 21 [K22429]
PTK2B (100054547): protein-tyrosine kinase 2-beta isoform X1 [K05871; EC 2.7.10.2]
CACNA1E (100054582): voltage-dependent R-type calcium channel subunit alpha-1E isoform X1 [K04852]
BDKRB1 (100054699): B1 bradykinin receptor [K03915]
ERBB2 (100054739): receptor tyrosine-protein kinase erbB-2 isoform X1 [K05083; EC 2.7.10.1]
BDKRB2 (100054796): B2 bradykinin receptor [K03916]
CCKBR (100055073): gastrin/cholecystokinin type B receptor [K04195]
PDGFA (100055086): platelet-derived growth factor subunit A isoform X1 [K04359]
VEGFB (100055238): vascular endothelial growth factor B isoform X1 [K16858]
AVPR1B (100055260): vasopressin V1b receptor [K04227]
PLCB3 (100055407): 1-phosphatidylinositol 4,5-bisphosphate phosphodiesterase beta-3 [K05858; EC 3.1.4.11]
CCKAR (100055506): cholecystokinin receptor type A [K04194]
PLCG2 (100055670): 1-phosphatidylinositol 4,5-bisphosphate phosphodiesterase gamma-2 isoform X2 [K05859; EC 3.1.4.11]
ADCY3 (100055961): adenylate cyclase type 3 [K08043; EC 4.6.1.1]
MET (100056013): hepatocyte growth factor receptor precursor [K05099; EC 2.7.10.1]
AVPR1A (100056176): vasopressin V1a receptor [K04226]
TNNC2 (100056292): troponin C, skeletal muscle isoform X1 [K12042]
GRPR (100056400): gastrin-releasing peptide receptor [K04169]
FGF17 (100056444): fibroblast growth factor 17 isoform X3 [K04358]
GNAS (100056464): guanine nucleotide-binding protein G(s) subunit alpha isoform X1 [K04632]
MYLK3 (100056559): myosin light chain kinase 3 isoform X1 [K00907; EC 2.7.11.18]
CAMK1G (100056611): calcium/calmodulin-dependent protein kinase type 1G [K08794; EC 2.7.11.17]
TRHR (100056618): thyrotropin-releasing hormone receptor [K04282]
CHRM3 (100056633): muscarinic acetylcholine receptor M3 [K04131]
CAMK1D (100056740): calcium/calmodulin-dependent protein kinase type 1D isoform X2 [K08794; EC 2.7.11.17]
CYSLTR2 (100056882): cysteinyl leukotriene receptor 2 isoform X1 [K04323]
HTR2B (100057052): 5-hydroxytryptamine receptor 2B [K04157]
CALML5 (100057133): calmodulin-like protein 5 [K02183]
PLCB2 (100057315): 1-phosphatidylinositol 4,5-bisphosphate phosphodiesterase beta-2 isoform X1 [K05858; EC 3.1.4.11]
PPP3CC (100057357): serine/threonine-protein phosphatase 2B catalytic subunit gamma isoform isoform X1 [K04348; EC 3.1.3.16]
RYR2 (100057437): ryanodine receptor 2 isoform X1 [K04962]
FGFR1 (100057614): fibroblast growth factor receptor 1 isoform X1 [K04362; EC 2.7.10.1]
ATP2B3 (100057711): plasma membrane calcium-transporting ATPase 3 isoform X3 [K05850; EC 7.2.2.10]
ADCY8 (100057796): adenylate cyclase type 8 isoform X1 [K08048; EC 4.6.1.1]
HTR2C (100057852): 5-hydroxytryptamine receptor 2C [K04157]
CHRM5 (100057856): muscarinic acetylcholine receptor M5 [K04133]
CASQ1 (100058343): calsequestrin-1 [K23468]
FGF23 (100058460): fibroblast growth factor 23 [K22428]
P2RX7 (100058464): P2X purinoceptor 7 [K05220]
ITPKB (100058602): inositol-trisphosphate 3-kinase B [K00911; EC 2.7.1.127]
HTR6 (100058656): 5-hydroxytryptamine receptor 6 [K04162]
PLCD4 (100058665): 1-phosphatidylinositol 4,5-bisphosphate phosphodiesterase delta-4 isoform X1 [K05857; EC 3.1.4.11]
CACNA1B (100058760): voltage-dependent N-type calcium channel subunit alpha-1B isoform X1 [K04849]
DRD1 (100058846): D(1A) dopamine receptor [K04144]
SPHK1 (100058875): sphingosine kinase 1 isoform X2 [K04718; EC 2.7.1.91]
ADCY7 (100058891): adenylate cyclase type 7 isoform X1 [K08047; EC 4.6.1.1]
AGTR1 (100059005): type-1 angiotensin II receptor [K04166]
SLC25A5 (100059103): ADP/ATP translocase 2 [K05863]
ERBB3 (100059216): receptor tyrosine-protein kinase erbB-3 [K05084; EC 2.7.10.1]
CASQ2 (100059622): calsequestrin-2 isoform X5 [K23445]
P2RX4 (100059626): P2X purinoceptor 4 [K05218]
ORAI1 (100059726): calcium release-activated calcium channel protein 1 [K16056]
PDGFRA (100059815): platelet-derived growth factor receptor alpha [K04363; EC 2.7.10.1]
GRIN1 (100059861): glutamate receptor ionotropic, NMDA 1 isoform X1 [K05208]
FGF5 (100060219): fibroblast growth factor 5 isoform X1 [K04358]
FGF8 (100060309): fibroblast growth factor 8 [K04358]
GRM5 (100060364): metabotropic glutamate receptor 5 isoform X1 [K04604]
TGFA (100060423): protransforming growth factor alpha isoform X1 [K08774]
FGF19 (100060488): fibroblast growth factor 19 [K22603]
LOC100060521 (100060521): nicotinic acetylcholine receptor alpha-7 [K04809]
FGF4 (100060525): fibroblast growth factor 4 [K04358]
GRM1 (100060603): metabotropic glutamate receptor 1 isoform X3 [K04603]
ORAI2 (100060645): protein orai-2 isoform X1 [K16057]
ADRB2 (100060659): beta-2 adrenergic receptor [K04142]
P2RX1 (100060689): P2X purinoceptor 1 isoform X1 [K05215]
VEGFC (100060890): vascular endothelial growth factor C isoform X1 [K05449]
100060942: LOW QUALITY PROTEIN: 5-hydroxytryptamine receptor 5B-like [K04161]
PHKG1 (100061404): phosphorylase b kinase gamma catalytic chain, skeletal muscle/heart isoform isoform X1 [K00871; EC 2.7.11.19]
PDGFD (100061488): platelet-derived growth factor D isoform X1 [K05450]
PLCE1 (100061676): 1-phosphatidylinositol 4,5-bisphosphate phosphodiesterase epsilon-1 isoform X3 [K05860; EC 3.1.4.11]
NTRK2 (100061700): BDNF/NT-3 growth factors receptor isoform X3 [K04360; EC 2.7.10.1]
P2RX2 (100061704): P2X purinoceptor 2 isoform X1 [K05216]
PPP3R1 (100061874): calcineurin subunit B type 1 [K06268]
PDGFC (100062015): platelet-derived growth factor C isoform X2 [K05450]
MST1R (100062492): macrophage-stimulating protein receptor isoform X4 [K05100; EC 2.7.10.1]
PRKCG (100062549): protein kinase C gamma type [K19663; EC 2.7.11.13]
EDNRA (100062644): endothelin-1 receptor precursor [K04197]
CALM1 (100062752): calmodulin-1 [K02183]
P2RX3 (100062797): P2X purinoceptor 3 [K05217]
CACNA1F (100062861): voltage-dependent L-type calcium channel subunit alpha-1F isoform X1 [K04853]
GRIN3A (100062954): glutamate receptor ionotropic, NMDA 3A [K05213]
VDAC1 (100062974): voltage-dependent anion-selective channel protein 1 [K05862]
GNAQ (100063136): guanine nucleotide-binding protein G(q) subunit alpha isoform X1 [K04634]
GNA14 (100063170): guanine nucleotide-binding protein subunit alpha-14 isoform X1 [K04636]
PRKCA (100063318): protein kinase C alpha type isoform X1 [K02677; EC 2.7.11.13]
ADORA2B (100063319): adenosine receptor A2b isoform X1 [K04267]
NOS3 (100063339): nitric oxide synthase, endothelial [K13242; EC 1.14.13.39]
ORAI3 (100063559): protein orai-3 [K16058]
HTR5A (100063709): 5-hydroxytryptamine receptor 5A [K04161]
GRIN2B (100063746): glutamate receptor ionotropic, NMDA 2B [K05210]
CACNA1A (100063873): voltage-dependent P/Q-type calcium channel subunit alpha-1A isoform X1 [K04344]
CHRM1 (100064117): muscarinic acetylcholine receptor M1 [K04129]
CAMK2G (100064138): calcium/calmodulin-dependent protein kinase type II subunit gamma isoform X13 [K04515; EC 2.7.11.17]
PLCD3 (100064142): 1-phosphatidylinositol 4,5-bisphosphate phosphodiesterase delta-3 isoform X1 [K05857; EC 3.1.4.11]
VDAC2 (100064276): voltage-dependent anion-selective channel protein 2 [K15040]
PRKACA (100064302): cAMP-dependent protein kinase catalytic subunit alpha isoform X3 [K04345; EC 2.7.11.11]
ATP2A1 (100064403): sarcoplasmic/endoplasmic reticulum calcium ATPase 1 isoform X2 [K05853; EC 7.2.2.10]
MCOLN3 (100064441): mucolipin-3 [K04994]
CALML6 (100064482): LOW QUALITY PROTEIN: calmodulin-like protein 6 [K02183]
ITPR2 (100064557): inositol 1,4,5-trisphosphate receptor type 2 isoform X1 [K04959]
NTRK1 (100064594): high affinity nerve growth factor receptor [K03176; EC 2.7.10.1]
PDE1B (100064711): calcium/calmodulin-dependent 3',5'-cyclic nucleotide phosphodiesterase 1B isoform X2 [K13755; EC 3.1.4.17]
ITPKC (100064775): inositol-trisphosphate 3-kinase C [K00911; EC 2.7.1.127]
CHRM2 (100064906): muscarinic acetylcholine receptor M2 [K04130]
PHKG2 (100065274): phosphorylase b kinase gamma catalytic chain, liver/testis isoform [K00871; EC 2.7.11.19]
NFATC1 (100065378): nuclear factor of activated T-cells, cytoplasmic 1 isoform X1 [K04446]
ADCY1 (100065563): adenylate cyclase type 1 [K08041; EC 4.6.1.1]
NGF (100065669): beta-nerve growth factor [K02582]
ASPH (100065909): aspartyl/asparaginyl beta-hydroxylase isoform X3 [K00476; EC 1.14.11.16]
ADRA1D (100066003): alpha-1D adrenergic receptor [K04137]
ADCY9 (100066046): adenylate cyclase type 9 [K08049; EC 4.6.1.1]
TFEB (100066433): transcription factor EB [K15590]
MCOLN1 (100066441): mucolipin-1 isoform X1 [K04992]
STIM2 (100066682): stromal interaction molecule 2 isoform X1 [K18196]
FLT4 (100066773): vascular endothelial growth factor receptor 3 isoform X1 [K05097; EC 2.7.10.1]
GDNF (100067053): glial cell line-derived neurotrophic factor isoform X2 [K05452]
GNA11 (100067327): guanine nucleotide-binding protein subunit alpha-11 [K04635]
PPP3CA (100067434): serine/threonine-protein phosphatase 2B catalytic subunit alpha isoform isoform X4 [K04348; EC 3.1.3.16]
CACNA1H (100067492): voltage-dependent T-type calcium channel subunit alpha-1H isoform X1 [K04855]
EGFR (100067755): epidermal growth factor receptor isoform X1 [K04361; EC 2.7.10.1]
PLCZ1 (100067798): 1-phosphatidylinositol 4,5-bisphosphate phosphodiesterase zeta-1 isoform X1 [K05861; EC 3.1.4.11]
GNA15 (100068567): guanine nucleotide-binding protein subunit alpha-15 [K04637]
FGFR4 (100068679): fibroblast growth factor receptor 4 isoform X2 [K05095; EC 2.7.10.1]
CD38 (100068959): ADP-ribosyl cyclase/cyclic ADP-ribose hydrolase 1 [K01242; EC 3.2.2.6, 2.4.99.20]
PRKCB (100069215): protein kinase C beta type isoform X1 [K19662; EC 2.7.11.13]
DRD5 (100069604): D(1B) dopamine receptor [K05840]
NTRK3 (100069852): NT-3 growth factor receptor isoform X2 [K05101; EC 2.7.10.1]
CACNA1G (100070000): voltage-dependent T-type calcium channel subunit alpha-1G isoform X1 [K04854]
PDE1C (100070015): calcium/calmodulin-dependent 3',5'-cyclic nucleotide phosphodiesterase 1C isoform X4 [K13755; EC 3.1.4.17]
PDGFB (100070283): platelet-derived growth factor subunit B isoform X1 [K17386]
CACNA1I (100070365): voltage-dependent T-type calcium channel subunit alpha-1I isoform X1 [K04856]
100070422: calmodulin-like protein 3 [K02183]
MYLK (100070482): myosin light chain kinase, smooth muscle isoform X1 [K00907; EC 2.7.11.18]
PLCG1 (100070545): 1-phosphatidylinositol 4,5-bisphosphate phosphodiesterase gamma-1 isoform X3 [K01116; EC 3.1.4.11]
ADRA1B (100071055): alpha-1B adrenergic receptor [K04136]
CALM3 (100071150): calmodulin-3 [K02183]
ADCY2 (100071337): adenylate cyclase type 2 isoform X1 [K08042; EC 4.6.1.1]
CAMK2A (100071654): calcium/calmodulin-dependent protein kinase type II subunit alpha isoform X1 [K04515; EC 2.7.11.17]
PDGFRB (100071665): platelet-derived growth factor receptor beta isoform X2 [K05089; EC 2.7.10.1]
FGF16 (100071790): fibroblast growth factor 16 [K04358]
RYR3 (100071830): ryanodine receptor 3 [K04963]
SLC25A31 (100071908): ADP/ATP translocase 4 [K05863]
ARLN (100072406): LOW QUALITY PROTEIN: uncharacterized protein C4orf3 homolog [K26467]
FGF22 (100072461): fibroblast growth factor 22 [K04358]
CAMK2D (100072618): calcium/calmodulin-dependent protein kinase type II subunit delta isoform X6 [K04515; EC 2.7.11.17]
CYSLTR1 (100072636): cysteinyl leukotriene receptor 1 [K04322]
ATP2A3 (100072684): sarcoplasmic/endoplasmic reticulum calcium ATPase 3 isoform X4 [K05853; EC 7.2.2.10]
MCU (100072824): calcium uniporter protein, mitochondrial [K20858]
PPP3CB (100072862): serine/threonine-protein phosphatase 2B catalytic subunit beta isoform isoform X1 [K04348; EC 3.1.3.16]
TRDN (100072982): triadin [K23449]
PPIF (100073016): peptidyl-prolyl cis-trans isomerase F, mitochondrial [K09565; EC 5.2.1.8]
TACR3 (100073088): neuromedin-K receptor [K04224]
CAMK4 (100073192): calcium/calmodulin-dependent protein kinase type IV [K05869; EC 2.7.11.17]
F2R (100073278): proteinase-activated receptor 1 isoform X2 [K03914]
SLC25A6 (100146128): ADP/ATP translocase 3 [K05863]
CAMK2B (100146368): calcium/calmodulin-dependent protein kinase type II subunit beta isoform X1 [K04515; EC 2.7.11.17]
100146643: immunoglobulin epsilon heavy chain [K06856]
FGF3 (100146649): fibroblast growth factor 3 [K04358]
RET (100146791): proto-oncogene tyrosine-protein kinase receptor Ret [K05126; EC 2.7.10.1]
SLC8A2 (100146819): sodium/calcium exchanger 2 isoform X1 [K05849]
ADRB1 (100146832): beta-1 adrenergic receptor [K04141]
ITPKA (100147269): inositol-trisphosphate 3-kinase A [K00911; EC 2.7.1.127]
ADRB3 (100147322): beta-3 adrenergic receptor [K04143]
CALM2 (100629145): calmodulin-2 [K02183]
FGF18 (100629648): fibroblast growth factor 18 [K04358]
PLN (100630668): cardiac phospholamban [K05852]
MST1 (102147382): hepatocyte growth factor-like protein isoform X1 [K23441]
PPP3R2 (102148270): calcineurin subunit B type 2 [K06268]
GRIN2D (102148904): glutamate receptor ionotropic, NMDA 2D [K05212]
ERLN (102149561): small integral membrane protein 6 [K26468]
HRH2 (102149608): histamine H2 receptor [K04150]
MRLN (102149993): myoregulin [K22643]
TPCN2 (102150167): two pore calcium channel protein 2 isoform X1 [K14077]
PTAFR (106780838): platelet-activating factor receptor [K04279]
OXTR (106781784): oxytocin receptor [K04229]
EGF (106782874): pro-epidermal growth factor isoform X1 [K04357]
106783094: T-cell receptor beta chain V region [K10785]
SLN (106783340): sarcolipin [K22642]
111767502: 1-phosphatidylinositol 4,5-bisphosphate phosphodiesterase zeta-1-like isoform X1 [K05861; EC 3.1.4.11]
111772100: T cell receptor alpha chain V region [K10784]
GRIN3B (111774159): glutamate receptor ionotropic, NMDA 3B [K05214]
TBXA2R (111774174): thromboxane A2 receptor isoform X1 [K04264]
PTGER1 (111774267): prostaglandin E2 receptor EP1 subtype isoform X1 [K04258]
ATP2A2 (791242): sarcoplasmic/endoplasmic reticulum calcium ATPase 2 [K05853; EC 7.2.2.10]
NOS2 (791246): nitric oxide synthase, inducible [K13241; EC 1.14.13.39]

[Compounds on the reference map, across all species]
ATP; NADH; Calcium cation; Diacylglycerol; 3',5'-Cyclic AMP; D-myo-Inositol 1,4,5-trisphosphate; Sodium cation; Sphingosine 1-phosphate; 1-Phosphatidyl-1D-myo-inositol 3,5-bisphosphate; Cyclic ADP-ribose; Nicotinic acid adenine dinucleotide phosphate

[Related pathways]
MAPK signaling pathway; Phosphatidylinositol signaling system; Apoptosis; Long-term potentiation; Long-term depression

[References]
Berridge MJ et al. Calcium signalling: dynamics, homeostasis and remodelling. Nat Rev Mol Cell Biol 4:517-29 (2003) doi:10.1038/nrm1155
Berridge MJ et al. The versatility and universality of calcium signalling. Nat Rev Mol Cell Biol 1:11-21 (2000) doi:10.1038/35036035
Wang MC et al. L-type voltage-gated calcium channels: understanding function through structure. FEBS Lett 564:245-50 (2004) doi:10.1016/S0014-5793(04)00253-4
Ferrier GR and Howlett SE. Cardiac excitation-contraction coupling: role of membrane potential in regulation of contraction. Am J Physiol Heart Circ Physiol 280:H1928-44 (2001) doi:10.1152/ajpheart.2001.280.5.H1928
Keef KD et al. Regulation of cardiac and smooth muscle Ca(2+) channels (Ca(V)1.2a,b) by protein kinases. Am J Physiol Cell Physiol 281:C1743-56 (2001) doi:10.1152/ajpcell.2001.281.6.C1743
Hell JW et al. Differential phosphorylation of two size forms of the N-type calcium channel alpha 1 subunit which have different COOH termini. J Biol Chem 269:7390-6 (1994) PMID:8125957
Yunker AM. Modulation and pharmacology of low voltage-activated ("T-Type") calcium channels. J Bioenerg Biomembr 35:577-98 (2003) doi:10.1023/B:JOBB.0000008025.65675.37
Yakel JL. Calcineurin regulation of synaptic function: from ion channels to transmitter release and gene transcription. Trends Pharmacol Sci 18:124-34 (1997) PMID:9149541
Fukunaga K and Miyamoto E. A working model of CaM kinase II activity in hippocampal long-term potentiation and memory. Neurosci Res 38:3-17 (2000) doi:10.1016/S0168-0102(00)00139-5
Della Rocca GJ et al. Ras-dependent mitogen-activated protein kinase activation by G protein-coupled receptors. Convergence of Gi- and Gq-mediated pathways on calcium/calmodulin, Pyk2, and Src kinase. J Biol Chem 272:19125-32 (1997) PMID:9235901
Furuichi T and Mikoshiba K. Inositol 1, 4, 5-trisphosphate receptor-mediated Ca2+ signaling in the brain. J Neurochem 64:953-60 (1995) PMID:7861177
Bruce JI et al. Crosstalk between cAMP and Ca2+ signaling in non-excitable cells. Cell Calcium 34:431-44 (2003) doi:10.1016/S0143-4160(03)00150-7
Lee HC et al. Structures and activities of cyclic ADP-ribose, NAADP and their metabolic enzymes. Mol Cell Biochem 193:89-98 (1999) doi:10.1007/978-1-4419-8740-2_13
Crompton M. Mitochondrial intermembrane junctional complexes and their role in cell death. J Physiol 529 Pt 1:11-21 (2000) doi:10.1111/j.1469-7793.2000.00011.x
Grewal SS et al. Extracellular-signal-regulated kinase signalling in neurons. Curr Opin Neurobiol 9:544-53 (1999) doi:10.1016/S0959-4388(99)00010-0
Trushin SA et al. Protein kinase Calpha (PKCalpha) acts upstream of PKCtheta to activate IkappaB kinase and NF-kappaB in T lymphocytes. Mol Cell Biol 23:7068-81 (2003) doi:10.1128/MCB.23.19.7068-7081.2003
Hutchins JR et al. Regulation of Cdc2/cyclin B activation in Xenopus egg extracts via inhibitory phosphorylation of Cdc25C phosphatase by Ca(2+)/calmodulin-dependent protein [corrected] kinase II. Mol Biol Cell 14:4003-14 (2003) doi:10.1091/mbc.E03-02-0061
Tornquist K. Sphingosine 1-phosphate, sphingosine kinase and autocrine calcium signalling in thyroid cells. Acta Physiol (Oxf) 204:151-7 (2012) doi:10.1111/j.1748-1716.2011.02265.x
Feske S. Immunodeficiency due to defects in store-operated calcium entry. Ann N Y Acad Sci 1238:74-90 (2011) doi:10.1111/j.1749-6632.2011.06240.x
Giachini FR et al. STIM1/Orai1-mediated store-operated Ca2+ entry: the tip of the iceberg. Braz J Med Biol Res 44:1080-7 (2011) doi:10.1590/S0100-879X2011007500133
Baba Y and Kurosaki T. [Regulation of store-operated calcium entry by STIM1]. Seikagaku 80:1123-8 (2008)
Galione A et al. The acid test: the discovery of two-pore channels (TPCs) as NAADP-gated endolysosomal Ca(2+) release channels. Pflugers Arch 458:869-76 (2009) doi:10.1007/s00424-009-0682-y
Beard NA et al. Ca(2+) signaling in striated muscle: the elusive roles of triadin, junctin, and calsequestrin. Eur Biophys J 39:27-36 (2009) doi:10.1007/s00249-009-0449-6
Marty I. Triadin regulation of the ryanodine receptor complex. J Physiol 593:3261-6 (2015) doi:10.1113/jphysiol.2014.281147
Arvanitis DA et al. Histidine-rich calcium binding protein: the new regulator of sarcoplasmic reticulum calcium cycling. J Mol Cell Cardiol 50:43-9 (2011) doi:10.1016/j.yjmcc.2010.08.021
